Pyruvate fermentation in Streptococcus chosunensis

Class: Fermentation. Proteins placed by automatic annotation (unreviewed entries).

Sub-pathway: formate from pyruvate
Step 1 of 1: formate C-acetyltransferase (EC 2.3.1.54). Genes: pflB (D7D54_05455, A0A3B0BPV3)
  formate + acetyl-CoA = pyruvate + CoA [RHEA:11844]
